Clusters of the STRING functional association network
Organism: Oryza glaberrima

glucose-6-phosphate 1-epimerase activity, and tRNA 3-trailer cleavage, endonucleolytic: I1NLL2_ORYGL, I1NQB9_ORYGL, I1NXT0_ORYGL, I1NYJ6_ORYGL, I1P6L5_ORYGL, I1PPG1_ORYGL, I1PQG5_ORYGL, I1PY31_ORYGL, I1PY32_ORYGL, I1QAK8_ORYGL, I1QGT2_ORYGL, I1QMZ0_ORYGL, I1QPX0_ORYGL, I1QW01_ORYGL
Glucose-6-phosphate 1-epimerase, and Aldose 1-epimerase: I1NQB9_ORYGL, I1NXT0_ORYGL, I1PQG5_ORYGL, I1PY31_ORYGL, I1QGT2_ORYGL, I1QMZ0_ORYGL
tRNA 3-trailer cleavage, endonucleolytic, and DNA catabolic process, endonucleolytic: I1NLL2_ORYGL, I1NYJ6_ORYGL, I1QAK8_ORYGL, I1QPX0_ORYGL, I1QW01_ORYGL
Mixed, incl. STAR protein, homodimerisation region, and E3 ubiquitin-protein ligase PUB22/23/24-like: I1P156_ORYGL, I1P3R2_ORYGL, I1PEQ1_ORYGL, I1PV84_ORYGL, I1QH94_ORYGL, I1QVI7_ORYGL
Mixed, incl. STAS domain, and Malectin domain: I1NJP4_ORYGL, I1PPD0_ORYGL, I1PPX0_ORYGL, I1PPX4_ORYGL, I1PPY4_ORYGL, I1PQ06_ORYGL, I1PQC9_ORYGL
Termination of RNA polymerase II transcription, and RNA recognition motif. (a.k.a. RRM, RBD, or RNP domain): I1NNS0_ORYGL, I1NWD3_ORYGL, I1P266_ORYGL, G26-2, I1PS82_ORYGL, I1PUH2_ORYGL, I1Q1E5_ORYGL, I1Q2I9_ORYGL, I1QVJ1_ORYGL, I1QXE1_ORYGL
Mixed, incl. RNA recognition motif. (a.k.a. RRM, RBD, or RNP domain), and MADS MEF2-like: I1NWD3_ORYGL, I1P266_ORYGL, G26-2, I1PS82_ORYGL, I1Q2I9_ORYGL
Mixed, incl. Oxidative RNA demethylation, and Phytosulfokine: I1PEC1_ORYGL, I1PGK6_ORYGL, I1QPI3_ORYGL, I1R079_ORYGL, I1R083_ORYGL, I1R085_ORYGL, I1R089_ORYGL
Mixed, incl. Plant bZIP transcription factors, and Phosphatidylethanolamine-binding, conserved site: I1NRN6_ORYGL, I1NVT1_ORYGL, I1P1L5_ORYGL, I1P2N8_ORYGL, I1P5X3_ORYGL, I1PE90_ORYGL, I1PXB3_ORYGL, I1Q5B8_ORYGL, I1Q5C9_ORYGL, I1Q5D3_ORYGL, I1QK20_ORYGL, I1QL64_ORYGL, I1QQV0_ORYGL, I1QVP8_ORYGL
Mixed, incl. This presumed domain is named after Emsy N Terminus (ENT). Emsy is a protein that is amplified in breast cancer and interacts with BRCA2. The N terminus of this protein is found to be similar to other vertebrate and plant proteins of unknown ..., and Transcription factor bHLH92/bHLH041-like: I1NVT1_ORYGL, I1P2N8_ORYGL, I1PE90_ORYGL, I1QK20_ORYGL, I1QVP8_ORYGL
Plant bZIP transcription factors, and Choline transporter-like: I1NRN6_ORYGL, I1P1L5_ORYGL, I1P5X3_ORYGL, I1PXB3_ORYGL, I1QL64_ORYGL, I1QQV0_ORYGL
COPI-mediated anterograde transport, and Small GTPase superfamily, ARF type: I1NM47_ORYGL, I1NR30_ORYGL, I1NSM3_ORYGL, I1NT23_ORYGL, I1NT54_ORYGL, I1NV98_ORYGL, I1NWW2_ORYGL, I1NY59_ORYGL, I1NYG8_ORYGL, I1NZX1_ORYGL, I1P1H0_ORYGL, I1P4M7_ORYGL, I1P674_ORYGL, I1P822_ORYGL, I1P8L0_ORYGL, I1P942_ORYGL, I1P9F7_ORYGL, I1PA16_ORYGL, I1PBQ5_ORYGL, I1PDG4_ORYGL, I1PE54_ORYGL, I1PE55_ORYGL, I1PEA2_ORYGL, I1PEU1_ORYGL, I1PGN1_ORYGL, I1PHI2_ORYGL, I1PIQ5_ORYGL, I1PPU0_ORYGL, I1PQ80_ORYGL, I1PUL0_ORYGL, I1PV56_ORYGL, I1PWC8_ORYGL, I1PYX2_ORYGL, I1PZH1_ORYGL, I1Q0I6_ORYGL, I1Q8V8_ORYGL, I1Q925_ORYGL, I1Q940_ORYGL, I1QAJ5_ORYGL, I1QBN1_ORYGL, I1QBN8_ORYGL, I1QCI3_ORYGL, I1QGW1_ORYGL, I1QJE5_ORYGL, I1QKN4_ORYGL, I1QL75_ORYGL, I1QLF9_ORYGL, I1QLJ0_ORYGL, I1QM33_ORYGL, I1QQB3_ORYGL, I1QQQ6_ORYGL, I1QW77_ORYGL, I1QY51_ORYGL, I1QYK9_ORYGL, I1QYL2_ORYGL, I1QYL5_ORYGL, I1R042_ORYGL, I1R1L4_ORYGL, I1R7B9_ORYGL
COPI-mediated anterograde transport, and Small GTPase superfamily, ARF type: I1NM47_ORYGL, I1NR30_ORYGL, I1NSM3_ORYGL, I1NT23_ORYGL, I1NT54_ORYGL, I1NWW2_ORYGL, I1NY59_ORYGL, I1NYG8_ORYGL, I1NZX1_ORYGL, I1P1H0_ORYGL, I1P4M7_ORYGL, I1P674_ORYGL, I1P8L0_ORYGL, I1P942_ORYGL, I1P9F7_ORYGL, I1PBQ5_ORYGL, I1PDG4_ORYGL, I1PE54_ORYGL, I1PE55_ORYGL, I1PEA2_ORYGL, I1PEU1_ORYGL, I1PGN1_ORYGL, I1PHI2_ORYGL, I1PIQ5_ORYGL, I1PPU0_ORYGL, I1PQ80_ORYGL, I1PUL0_ORYGL, I1PWC8_ORYGL, I1PYX2_ORYGL, I1PZH1_ORYGL, I1Q0I6_ORYGL, I1Q8V8_ORYGL, I1Q925_ORYGL, I1Q940_ORYGL, I1QBN8_ORYGL, I1QCI3_ORYGL, I1QGW1_ORYGL, I1QJE5_ORYGL, I1QKN4_ORYGL, I1QL75_ORYGL, I1QLJ0_ORYGL, I1QM33_ORYGL, I1QQQ6_ORYGL, I1QY51_ORYGL, I1QYK9_ORYGL, I1QYL2_ORYGL, I1QYL5_ORYGL, I1R042_ORYGL, I1R1L4_ORYGL, I1R7B9_ORYGL
Mixed, incl. COPI-coated vesicle membrane, and Small GTPase superfamily, ARF type: I1NM47_ORYGL, I1NR30_ORYGL, I1NSM3_ORYGL, I1NT23_ORYGL, I1NT54_ORYGL, I1NWW2_ORYGL, I1NYG8_ORYGL, I1P1H0_ORYGL, I1P4M7_ORYGL, I1P674_ORYGL, I1P8L0_ORYGL, I1P942_ORYGL, I1PBQ5_ORYGL, I1PDG4_ORYGL, I1PE54_ORYGL, I1PEA2_ORYGL, I1PEU1_ORYGL, I1PGN1_ORYGL, I1PHI2_ORYGL, I1PPU0_ORYGL, I1PQ80_ORYGL, I1PUL0_ORYGL, I1PWC8_ORYGL, I1PYX2_ORYGL, I1PZH1_ORYGL, I1Q0I6_ORYGL, I1Q8V8_ORYGL, I1Q925_ORYGL, I1Q940_ORYGL, I1QCI3_ORYGL, I1QGW1_ORYGL, I1QJE5_ORYGL, I1QKN4_ORYGL, I1QL75_ORYGL, I1QLJ0_ORYGL, I1QM33_ORYGL, I1QQQ6_ORYGL, I1QY51_ORYGL, I1QYK9_ORYGL, I1QYL2_ORYGL, I1QYL5_ORYGL, I1R042_ORYGL
COPI-coated vesicle membrane, and Small GTPase superfamily, ARF type: I1NM47_ORYGL, I1NSM3_ORYGL, I1NT23_ORYGL, I1NT54_ORYGL, I1NWW2_ORYGL, I1NYG8_ORYGL, I1P4M7_ORYGL, I1P674_ORYGL, I1P942_ORYGL, I1PBQ5_ORYGL, I1PDG4_ORYGL, I1PEU1_ORYGL, I1PGN1_ORYGL, I1PHI2_ORYGL, I1PPU0_ORYGL, I1PQ80_ORYGL, I1PUL0_ORYGL, I1PWC8_ORYGL, I1PYX2_ORYGL, I1PZH1_ORYGL, I1Q0I6_ORYGL, I1Q8V8_ORYGL, I1Q940_ORYGL, I1QCI3_ORYGL, I1QGW1_ORYGL, I1QJE5_ORYGL, I1QKN4_ORYGL, I1QL75_ORYGL, I1QLJ0_ORYGL, I1QM33_ORYGL, I1QQQ6_ORYGL, I1QY51_ORYGL, I1QYK9_ORYGL, I1QYL2_ORYGL, I1QYL5_ORYGL, I1R042_ORYGL
COPI-coated vesicle membrane, and Transmembrane emp24 domain-containing protein: I1NSM3_ORYGL, I1NT23_ORYGL, I1NT54_ORYGL, I1NWW2_ORYGL, I1NYG8_ORYGL, I1P4M7_ORYGL, I1P674_ORYGL, I1P942_ORYGL, I1PBQ5_ORYGL, I1PHI2_ORYGL, I1PPU0_ORYGL, I1PQ80_ORYGL, I1PUL0_ORYGL, I1PWC8_ORYGL, I1PZH1_ORYGL, I1Q0I6_ORYGL, I1Q8V8_ORYGL, I1QCI3_ORYGL, I1QGW1_ORYGL, I1QJE5_ORYGL, I1QKN4_ORYGL, I1QL75_ORYGL, I1QLJ0_ORYGL, I1QM33_ORYGL, I1QQQ6_ORYGL, I1QY51_ORYGL, I1QYK9_ORYGL, I1QYL2_ORYGL, I1QYL5_ORYGL, I1R042_ORYGL
COPI-coated vesicle membrane, and Transmembrane emp24 domain-containing protein: I1NT23_ORYGL, I1NT54_ORYGL, I1NYG8_ORYGL, I1P4M7_ORYGL, I1P674_ORYGL, I1P942_ORYGL, I1PHI2_ORYGL, I1PPU0_ORYGL, I1PQ80_ORYGL, I1PWC8_ORYGL, I1PZH1_ORYGL, I1Q0I6_ORYGL, I1Q8V8_ORYGL, I1QCI3_ORYGL, I1QGW1_ORYGL, I1QJE5_ORYGL, I1QKN4_ORYGL, I1QL75_ORYGL, I1QLJ0_ORYGL, I1QM33_ORYGL, I1QY51_ORYGL, I1QYK9_ORYGL, I1QYL2_ORYGL, I1QYL5_ORYGL, I1R042_ORYGL
COPI-coated vesicle membrane, and Transmembrane emp24 domain-containing protein: I1NT23_ORYGL, I1NT54_ORYGL, I1NYG8_ORYGL, I1P4M7_ORYGL, I1P942_ORYGL, I1PHI2_ORYGL, I1PPU0_ORYGL, I1PQ80_ORYGL, I1PWC8_ORYGL, I1Q0I6_ORYGL, I1Q8V8_ORYGL, I1QGW1_ORYGL, I1QKN4_ORYGL, I1QLJ0_ORYGL, I1QM33_ORYGL, I1QY51_ORYGL, I1QYK9_ORYGL, I1QYL2_ORYGL, I1QYL5_ORYGL, I1R042_ORYGL
COPI-coated vesicle membrane: I1NT23_ORYGL, I1NT54_ORYGL, I1NYG8_ORYGL, I1P942_ORYGL, I1PHI2_ORYGL, I1PPU0_ORYGL, I1PQ80_ORYGL, I1PWC8_ORYGL, I1Q8V8_ORYGL, I1QKN4_ORYGL, I1QM33_ORYGL, I1QY51_ORYGL, I1QYK9_ORYGL, I1QYL2_ORYGL
COPI vesicle coat: I1P942_ORYGL, I1PWC8_ORYGL, I1QKN4_ORYGL, I1QM33_ORYGL, I1QY51_ORYGL
COPI vesicle coat: I1NT23_ORYGL, I1NT54_ORYGL, I1PPU0_ORYGL, I1Q8V8_ORYGL, I1QYL2_ORYGL
Sec7 domain: I1NZX1_ORYGL, I1P9F7_ORYGL, I1PE55_ORYGL, I1QBN8_ORYGL, I1R7B9_ORYGL
ArfGAP domain superfamily: I1NV98_ORYGL, I1PA16_ORYGL, I1PV56_ORYGL, I1QAJ5_ORYGL, I1QW77_ORYGL
Mixed, incl. S-locus receptor kinase, C-terminal, and PAN-like domain: I1NNT7_ORYGL, I1P1G3_ORYGL, I1P231_ORYGL, I1P5L5_ORYGL, I1PST2_ORYGL
COPII-mediated vesicle transport, and Transmembrane emp24 domain-containing protein: I1NKU1_ORYGL, I1NLZ0_ORYGL, I1NMN0_ORYGL, I1NNK4_ORYGL, I1NR52_ORYGL, I1NWD4_ORYGL, I1NWX7_ORYGL, I1NWY7_ORYGL, I1NWZ4_ORYGL, I1NWZ5_ORYGL, I1NWZ6_ORYGL, I1NX92_ORYGL, I1P166_ORYGL, I1P267_ORYGL, I1P3H3_ORYGL, I1P3K6_ORYGL, I1PAY6_ORYGL, I1PFC3_ORYGL, I1PFD8_ORYGL, I1PG71_ORYGL, I1PHD8_ORYGL, I1PIU3_ORYGL, I1PL24_ORYGL, I1PLL6_ORYGL, I1PMS1_ORYGL, I1PMT0_ORYGL, I1PW32_ORYGL, I1PYS0_ORYGL, I1PZB8_ORYGL, I1PZM7_ORYGL, I1Q0U0_ORYGL, I1Q9F0_ORYGL, I1Q9V9_ORYGL, I1QA09_ORYGL, I1QCL8_ORYGL, I1QCT9_ORYGL, I1QE22_ORYGL, I1QES4_ORYGL, I1QF17_ORYGL, I1QI62_ORYGL, I1QM85_ORYGL, I1QPG9_ORYGL, I1QQ94_ORYGL, I1QQV7_ORYGL, I1QZR8_ORYGL, I1R062_ORYGL, I1R358_ORYGL, I1R612_ORYGL, I1R735_ORYGL, I1R769_ORYGL, I1R8J2_ORYGL, I1R8X4_ORYGL
COPII-coated vesicle budding, and Regulation of COPII vesicle coating: I1NLZ0_ORYGL, I1NMN0_ORYGL, I1NWD4_ORYGL, I1NWX7_ORYGL, I1NWY7_ORYGL, I1NWZ4_ORYGL, I1NWZ5_ORYGL, I1P3H3_ORYGL, I1PAY6_ORYGL, I1PFC3_ORYGL, I1PFD8_ORYGL, I1PHD8_ORYGL, I1PIU3_ORYGL, I1PL24_ORYGL, I1PW32_ORYGL, I1PYS0_ORYGL, I1PZB8_ORYGL, I1Q0U0_ORYGL, I1Q9F0_ORYGL, I1QA09_ORYGL, I1QCT9_ORYGL, I1QI62_ORYGL, I1QPG9_ORYGL, I1QQ94_ORYGL, I1QZR8_ORYGL, I1R062_ORYGL, I1R358_ORYGL, I1R612_ORYGL, I1R769_ORYGL, I1R8J2_ORYGL, I1R8X4_ORYGL
COPII-coated vesicle budding, and Regulation of COPII vesicle coating: I1NLZ0_ORYGL, I1NMN0_ORYGL, I1NWD4_ORYGL, I1NWX7_ORYGL, I1NWY7_ORYGL, I1NWZ5_ORYGL, I1P3H3_ORYGL, I1PFC3_ORYGL, I1PHD8_ORYGL, I1PIU3_ORYGL, I1PL24_ORYGL, I1PW32_ORYGL, I1PYS0_ORYGL, I1Q0U0_ORYGL, I1Q9F0_ORYGL, I1QCT9_ORYGL, I1QI62_ORYGL, I1QPG9_ORYGL, I1QQ94_ORYGL, I1QZR8_ORYGL, I1R062_ORYGL, I1R358_ORYGL, I1R612_ORYGL, I1R769_ORYGL, I1R8J2_ORYGL, I1R8X4_ORYGL
COPII-coated vesicle budding: I1NMN0_ORYGL, I1NWD4_ORYGL, I1NWX7_ORYGL, I1NWY7_ORYGL, I1NWZ5_ORYGL, I1PFC3_ORYGL, I1PHD8_ORYGL, I1PIU3_ORYGL, I1PL24_ORYGL, I1PW32_ORYGL, I1PYS0_ORYGL, I1Q0U0_ORYGL, I1Q9F0_ORYGL, I1QCT9_ORYGL, I1QI62_ORYGL, I1QZR8_ORYGL, I1R062_ORYGL, I1R612_ORYGL, I1R769_ORYGL
COPII-coated vesicle budding: I1NMN0_ORYGL, I1NWX7_ORYGL, I1NWZ5_ORYGL, I1PFC3_ORYGL, I1PHD8_ORYGL, I1PIU3_ORYGL, I1PL24_ORYGL, I1PW32_ORYGL, I1PYS0_ORYGL, I1Q9F0_ORYGL, I1QZR8_ORYGL, I1R062_ORYGL, I1R612_ORYGL, I1R769_ORYGL
Sec23/Sec24 zinc finger, and Protein transport protein SEC31-like: I1NWZ5_ORYGL, I1PFC3_ORYGL, I1PIU3_ORYGL, I1Q9F0_ORYGL, I1R612_ORYGL
Endoplasmic reticulum exit site: I1NMN0_ORYGL, I1NWX7_ORYGL, I1PHD8_ORYGL, I1PL24_ORYGL, I1R769_ORYGL
TRAPP complex: I1NNK4_ORYGL, I1NR52_ORYGL, I1P166_ORYGL, I1P267_ORYGL, I1P3K6_ORYGL, I1PG71_ORYGL, I1PMS1_ORYGL, I1PMT0_ORYGL, I1PZM7_ORYGL, I1Q9V9_ORYGL, I1QCL8_ORYGL, I1QE22_ORYGL, I1QES4_ORYGL, I1QM85_ORYGL, I1QQV7_ORYGL, I1R735_ORYGL
TRAPP complex: I1NNK4_ORYGL, I1NR52_ORYGL, I1P166_ORYGL, I1P267_ORYGL, I1P3K6_ORYGL, I1PMS1_ORYGL, I1PZM7_ORYGL, I1QCL8_ORYGL, I1QQV7_ORYGL, I1R735_ORYGL
Transport protein particle (TRAPP) component, and Trafficking protein particle complex subunit 2: I1NR52_ORYGL, I1P166_ORYGL, I1P3K6_ORYGL, I1QCL8_ORYGL, I1QQV7_ORYGL
Mixed, incl. EGF-type aspartate/asparagine hydroxylation site, and Adaptor protein Cbl, N-terminal domain superfamily: I1NSK4_ORYGL, I1PJZ7_ORYGL, I1R242_ORYGL, I1R269_ORYGL, I1R5A6_ORYGL
SNARE complex, and Dsl1/NZR complex: I1NKT6_ORYGL, I1NLM1_ORYGL, I1NLZ7_ORYGL, I1NP25_ORYGL, I1NP26_ORYGL, I1NPT3_ORYGL, I1NR45_ORYGL, I1NSL6_ORYGL, I1NSL7_ORYGL, I1NTN7_ORYGL, I1NUY9_ORYGL, I1NVH2_ORYGL, I1NVI0_ORYGL, I1NWM7_ORYGL, I1NWU6_ORYGL, I1P001_ORYGL, I1P2I7_ORYGL, I1P2T8_ORYGL, I1P3F5_ORYGL, I1P3F6_ORYGL, I1P497_ORYGL, I1P4A2_ORYGL, I1P5M4_ORYGL, I1P5R0_ORYGL, I1P5V5_ORYGL, I1P6S1_ORYGL, I1P8K4_ORYGL, I1PDJ7_ORYGL, I1PDZ5_ORYGL, I1PG89_ORYGL, I1PHQ7_ORYGL, I1PMF0_ORYGL, I1PNA0_ORYGL, I1PNC2_ORYGL, I1PPY8_ORYGL, I1PXC3_ORYGL, I1PYZ1_ORYGL, I1Q0B6_ORYGL, I1Q0S6_ORYGL, I1QDD3_ORYGL, I1QGQ7_ORYGL, I1QH55_ORYGL, I1QH78_ORYGL, I1QHG9_ORYGL, I1QJ01_ORYGL, I1QKH2_ORYGL, I1QLI4_ORYGL, I1QLI7_ORYGL, I1QM62_ORYGL, I1QMJ2_ORYGL, I1QNX9_ORYGL, I1QY09_ORYGL, I1QY17_ORYGL, I1R0V3_ORYGL, I1R1Y3_ORYGL, I1R461_ORYGL, I1R527_ORYGL, I1R6X9_ORYGL
SNARE complex, and Transcytosis: I1NKT6_ORYGL, I1NLM1_ORYGL, I1NLZ7_ORYGL, I1NP25_ORYGL, I1NP26_ORYGL, I1NPT3_ORYGL, I1NR45_ORYGL, I1NSL6_ORYGL, I1NSL7_ORYGL, I1NTN7_ORYGL, I1NVH2_ORYGL, I1NVI0_ORYGL, I1NWM7_ORYGL, I1NWU6_ORYGL, I1P001_ORYGL, I1P3F5_ORYGL, I1P3F6_ORYGL, I1P5M4_ORYGL, I1P5V5_ORYGL, I1P6S1_ORYGL, I1PDJ7_ORYGL, I1PDZ5_ORYGL, I1PHQ7_ORYGL, I1PMF0_ORYGL, I1PNC2_ORYGL, I1PPY8_ORYGL, I1PXC3_ORYGL, I1PYZ1_ORYGL, I1Q0B6_ORYGL, I1Q0S6_ORYGL, I1QGQ7_ORYGL, I1QH55_ORYGL, I1QH78_ORYGL, I1QHG9_ORYGL, I1QJ01_ORYGL, I1QKH2_ORYGL, I1QM62_ORYGL, I1QNX9_ORYGL, I1QY09_ORYGL, I1R1Y3_ORYGL, I1R6X9_ORYGL
SNARE complex, and Transcytosis: I1NKT6_ORYGL, I1NLM1_ORYGL, I1NLZ7_ORYGL, I1NP25_ORYGL, I1NP26_ORYGL, I1NR45_ORYGL, I1NSL6_ORYGL, I1NSL7_ORYGL, I1NTN7_ORYGL, I1NVH2_ORYGL, I1NVI0_ORYGL, I1NWM7_ORYGL, I1NWU6_ORYGL, I1P001_ORYGL, I1P3F5_ORYGL, I1P3F6_ORYGL, I1P5M4_ORYGL, I1P6S1_ORYGL, I1PDJ7_ORYGL, I1PDZ5_ORYGL, I1PMF0_ORYGL, I1PNC2_ORYGL, I1PPY8_ORYGL, I1PXC3_ORYGL, I1PYZ1_ORYGL, I1Q0S6_ORYGL, I1QGQ7_ORYGL, I1QH55_ORYGL, I1QH78_ORYGL, I1QHG9_ORYGL, I1QJ01_ORYGL, I1QKH2_ORYGL, I1QM62_ORYGL, I1QNX9_ORYGL, I1QY09_ORYGL, I1R6X9_ORYGL
SNARE complex: I1NLZ7_ORYGL, I1NP25_ORYGL, I1NP26_ORYGL, I1NR45_ORYGL, I1NSL6_ORYGL, I1NSL7_ORYGL, I1NTN7_ORYGL, I1NVH2_ORYGL, I1NVI0_ORYGL, I1NWM7_ORYGL, I1P001_ORYGL, I1P3F6_ORYGL, I1PPY8_ORYGL, I1PXC3_ORYGL, I1PYZ1_ORYGL, I1Q0S6_ORYGL, I1QH55_ORYGL, I1QH78_ORYGL, I1QY09_ORYGL
Mixed, incl. YKT6, SNARE motif, and Vesicle transport v-SNARE, N-terminal: I1NLZ7_ORYGL, I1NP25_ORYGL, I1NR45_ORYGL, I1NSL7_ORYGL, I1NTN7_ORYGL, I1NVI0_ORYGL, I1NWM7_ORYGL, I1Q0S6_ORYGL, I1QH55_ORYGL, I1QH78_ORYGL
